Central Metabolism in Ruegeria mobilis F1926
Subsystem of EMBL GEMs Ruegeria mobilis F1926, a genome-scale metabolic model of Ruegeria mobilis F1926. It holds 5 reactions and 6 genes.
The model file names no subsystems; reactions are grouped by the subsystem or pathway that their identifiers have in BiGG, VMH, KEGG or MetaCyc, so a group may be only a fragment of its pathway.

1. Glycerol-3-phosphate dehydrogenase (FAD), EC 1.1.99.5
   FAD + Glycerol 3-phosphate → Dihydroxyacetone phosphate + FADH2  (cytosol)
   Genes: glpD [WP_005684275_1]

2. Gamma-hydroxybutyrate dehydrogenase (NADPH), EC 1.1.1.-, 1.1.1.
   H+ + NADPH + Succinic semialdehyde ⇌ Gamma-hydroxybutyrate + NADP+  (cytosol)

3. Inositol 2-dehydrogenase, EC 1.1.1.18
   Myo-Inositol + NAD+ → H+ + NADH + 2-Inosose  (cytosol)
   Genes: iolG [WP_046002767_1] or K529_RS12695 [WP_080929633_1]

4. 3-oxoacid CoA-transferase (Succinyl-CoA: acetoacetate), EC 2.8.3.5
   Acetoacetate + Succinyl-CoA → Acetoacetyl-CoA + Succinate  (cytosol)
   Genes: K529_RS11165 [WP_005639216_1] or (K529_RS11160 [WP_005639212_1] and K529_RS11165 [WP_005639216_1])

5. Pyruvate,phosphate dikinase., EC 2.7.9.1
   ATP + Phosphate + Pyruvate → AMP + H+ + Phosphoenolpyruvate + Diphosphate  (cytosol)
   Genes: K529_RS02330 [WP_046002492_1]

Genes: glpD, iolG, K529_RS12695, K529_RS11165, K529_RS11160, K529_RS02330